Organism: Brachypodium distachyon
Source: MapMan bin assignment (PLAZA 5.0)

NAC heterodimer (6):
LOC100821920 LOC100825644 LOC100834247 LOC100836116 LOC100842994 LOC100846627

Subgroup 2 (1):
LOC100844494

Subgroup 3 (1):
LOC100827837

MapMan bin: Protein homeostasis > protein quality control > ribosome-associated chaperone activities
Identifier: 19.1.2
Parent bin: Protein homeostasis > protein quality control
Child terms with annotated genes: Protein homeostasis > protein quality control > ribosome-associated chaperone activities > NAC chaperone heterodimer (6); Protein homeostasis > protein quality control > ribosome-associated chaperone activities > co-chaperone (Jjj1) (1); Protein homeostasis > protein quality control > ribosome-associated chaperone activities > co-chaperone (ZRF) (1)
